Organism: Psychroflexus salarius. Proteins placed by automatic annotation (unreviewed entries).

Sub-pathway: lipid IV(A) from (3R)-3-hydroxytetradecanoyl-[acyl-carrier-protein] and UDP-N-acetyl-alpha-D-glucosamine
Step 2 of 6: UDP-3-O-acyl-N-acetylglucosamine deacetylase (EC 3.5.1.108); 3-hydroxyacyl-[acyl-carrier-protein] dehydratase (EC 4.2.1.59). Genes: fabZ (SAMN05444278_101153, A0A1M4SGZ5)
  a UDP-3-O-[(3R)-3-hydroxyacyl]-N-acetyl-alpha-D-glucosamine + H2O = a UDP-3-O-[(3R)-3-hydroxyacyl]-alpha-D-glucosamine + acetate [RHEA:67816]
  a (3R)-hydroxyacyl-[ACP] = a (2E)-enoyl-[ACP] + H2O [RHEA:13097]
Step 6 of 6: tetraacyldisaccharide 4'-kinase (EC 2.7.1.130). Genes: lpxK (SAMN05444278_1015, A0A1M4S8C6)
  a lipid A disaccharide + ATP = a lipid IVA + ADP + H(+) [RHEA:67840]

Pathway: lipid IV(A) biosynthesis (glycolipid biosynthesis) in Psychroflexus salarius.
